One subsystem of AGORA2 Papillibacter cinnamivorans DSM 12816, a genome-scale metabolic model of Papillibacter cinnamivorans DSM 12816, version 2.01: 5 reactions and 8 genes.
Reactions are grouped by the subsystem they have in other AGORA2 strains.

reaction | equation | compartment | EC | gene rule | PMID
3-Hydroxyphenylacetate,NADH:oxygen oxidoreductase (3-hydroxylating) | 3-Hydroxyphenylacetate + H+ + NADH + O2 -> (3,4-dihydroxyphenyl)acetate + H2O + NAD+ | cytoplasm | 1.14.13.3 | B9A13_RS01185 or B9A13_RS10455 | -
4-hydroxyphenylacetate,nadh[c]:oxygen oxidoreductase (3-hydroxylating) | 4-hydroxyphenylacetate + H+ + NADH + O2 -> (3,4-dihydroxyphenyl)acetate + H2O + NAD+ | cytoplasm | 1.14.13.3 | B9A13_RS01185 or B9A13_RS10455 | -
prephenate dehydrogenase | NAD+ + Prephenate -> 3-(4-hydroxyphenyl)pyruvate + CO2 + NADH | cytoplasm | 1.3.1.12 | B9A13_RS10140 | -
Tyrosine Transaminase | 2-Oxoglutarate + L-tyrosine <-> 3-(4-hydroxyphenyl)pyruvate + L-glutamate | cytoplasm | 2.6.1.1, 2.6.1.5, 2.6.1.57, 2.6.1.9 | B9A13_RS09770 or B9A13_RS06960 or B9A13_RS13415 or B9A13_RS04660 or (unknown gene and B9A13_RS00785) | -
PrephenateNADP+ oxidoreductase(decarboxylating) | NADP+ + Prephenate -> 3-(4-hydroxyphenyl)pyruvate + CO2 + NADPH | cytoplasm | 1.3.1.13 | B9A13_RS10140 | -

Genes: B9A13_RS01185, B9A13_RS10455, B9A13_RS10140, B9A13_RS09770, B9A13_RS06960, B9A13_RS13415, B9A13_RS04660, B9A13_RS00785

Subsystem: Tyrosine metabolism